L-tryptophan biosynthesis in Methylocella silvestris BL2

Class: Amino-acid biosynthesis. Proteins placed by automatic annotation (unreviewed entries).

Sub-pathway: L-tryptophan from chorismate
Step 1 of 5: anthranilate synthase (EC 4.1.3.27). Genes: trpE (Msil_0506, B8EJS4)
  chorismate + L-glutamine = anthranilate + pyruvate + L-glutamate + H(+) [RHEA:21732]
Step 3 of 5: phosphoribosylanthranilate isomerase (EC 5.3.1.24). Genes: trpF (Msil_0146, B8EMZ2)
  N-(5-phospho-beta-D-ribosyl)anthranilate = 1-(2-carboxyphenylamino)-1-deoxy-D-ribulose 5-phosphate [RHEA:21540]
Step 4 of 5: indole-3-glycerol-phosphate synthase (EC 4.1.1.48). Genes: Msil_1153 (B8ENJ1)
  1-(2-carboxyphenylamino)-1-deoxy-D-ribulose 5-phosphate + H(+) = (1S,2R)-1-C-(indol-3-yl)glycerol 3-phosphate + CO2 + H2O [RHEA:23476]
Step 5 of 5: tryptophan synthase (EC 4.2.1.20). Genes: trpB (Msil_0147, B8EMZ3), trpA (Msil_1402, B8ESN2)
  (1S,2R)-1-C-(indol-3-yl)glycerol 3-phosphate + L-serine = D-glyceraldehyde 3-phosphate + L-tryptophan + H2O [RHEA:10532]
